beta-Lactam resistance - Acinetobacter baylyi
KEGG pathway aci01501
Organism: Acinetobacter baylyi (Prokaryotes > Bacteria > other Gammaproteobacteria > Acinetobacter)
Genes are placed on KEGG's reference pathway by orthology. The organism may not use every step.
Class: Human Diseases > Drug resistance: antimicrobial

## Interactions and regulation (reference wiring, genes placed by orthology)
- Key: -> activation, -| inhibition, => induced expression, =| repressed expression, --- binding, -+- dissociation, ..> indirect effect, -/- lost interaction, ... state change.
- ampC -| beta-Lactam antibiotics
- beta-Lactam antibiotics -| ACIAD3361 [mrcA]; pbpA; ftsI; the complex of nolF/ACIAD2943 [acrA] + tolC/conserved/ACIAD2945 [oprM]
- beta-Lactam antibiotics -> ACIAD2214 [ampG] (indirect effect)
- ACIAD2214 [ampG] -> nagZ (indirect effect)

## Genes
- nagZ (ACIAD0551): beta-N-acetylhexosaminidase [K01207; EC 3.2.1.52]
- nolF (ACIAD0784): membrane fusion protein, multidrug efflux system [K03585]
- ACIAD2943: membrane fusion protein, multidrug efflux system [K03585]
- ftsI (ACIAD3366): cell division protein FtsI (penicillin-binding protein 3) [K03587; EC 3.4.16.4]
- ACIAD3361: penicillin-binding protein 1A [K05366; EC 2.4.99.28, 3.4.16.4]
- pbpA (ACIAD1101): penicillin-binding protein 2 [K05515; EC 3.4.16.4]
- ACIAD2214: MFS transporter, PAT family, beta-lactamase induction signal transducer AmpG [K08218]
- tolC (ACIAD0278): channel-tunnel spanning the outer membrane and periplasm segregation of daughter chromosomes [K12340]
- conserved (ACIAD2648): putative outer membrane efflux protein [K12340]
- ACIAD2945: outer membrane protein (AdeC-like) [K18139]
- ampC (ACIAD3597): beta-lactamase class C ADC [K20319; EC 3.5.2.6]
